A KEGG organism pathway
Organism: Metabacillus litoralis (Prokaryotes > Bacteria > Bacilli > Metabacillus)
Genes are placed on KEGG's reference pathway by orthology. The organism may not use every step.

## Genes
  cysE (KDJ21_004660): serine O-acetyltransferase [K00640; EC 2.3.1.30]

Name of this pathway: Exopolysaccharide biosynthesis - Metabacillus litoralis
KEGG pathway mlit00543
Class: Metabolism > Glycan biosynthesis and metabolism
